AGORA2 Arcanobacterium haemolyticum DSM 20595: Cell wall biosynthesis
Organism: Arcanobacterium haemolyticum DSM 20595
47 reactions and 20 genes.

1. R07384 (CDPEAS)
   CMP + 2 H+ + Plasmenylethanolamine <=> 1-Alkenyl-2-acylglycerol + CDP-ethanolamine(1-)  (cytosol)
   Genes: g.2746.peg.1390
   MetaNetX MNXR17268

2. CDP-glycerol polyglycerophosphate glycerophosphotransferase (CDPGLYCGPT)
   N-Acetyl-beta-D-mannosaminyl-1,4-N-acetyl-D- glucosaminyldiphosphoundecaprenol + 45 CDPglycerol <=> 45 CMP + 45 H+ + Prenol-45n teichoic acid  (cytosol)
   MetaNetX MNXR28650

3. D-alanine-polyphosphoribitol ligase (ALAPGPL)
   45 D-alanine + 45 ATP + Prenol-45n teichoic acid => 45 AMP + 45 H2O + 45 Diphosphate + Prenol-45n teichoic acid-alanine substituted  (cytosol)
   MetaNetX MNXR28649

4. Teichoic acid D-alanine substituted export (TECAAE)
   Peptidoglycan polymer (n-1 subunits) + Prenol-45n teichoic acid-alanine substituted <=> glycerol teichoic acid (n=45), linked, D-ala substituted + Undecaprenyl phosphate  (cytosol)
   MetaNetX MNXR28654

5. UDP-N-acetylglucosamine:undecaprenylphosphate N-acetylglucosamine -1-phosphate transferase (ACGAMT), EC 2.7.8.33
   UDP-N-acetyl-alpha-D-glucosamine(2-) + Undecaprenyl phosphate => UMP + Undecaprenyl diphospho N-acetyl-glucosamine  (cytosol)
   Genes: g.2746.peg.1320
   MetaNetX MNXR81467

6. Minor teichoic acid synthesis (n=30) (TECA4S)
   H2O + 30 UDP-N-acetyl-D-galactosamine(2-) + 30 UDPglucose <=> minor teichoic acid (acetylgalactosamine glucose phosphate, n=30) + 30 UDP + 30 UMP  (cytosol)
   MetaNetX MNXR84311

7. phospho-N-acetylmuramoyl-pentapeptide-transferase (gamma-glutamate) (PAPPT2), EC 2.7.8.13
   UDP-N-acetylmuramoyl-L-alanyl-gamma-D-glutamyl-L-lysyl-D-alanyl-D-alanine + Undecaprenyl phosphate => Undecaprenyl-diphospho-N-acetylmuramoyl-L-alanyl-gamma-D-glutamyl-L-lysyl-D-alanyl-D-alanine + UMP  (cytosol)
   Genes: g.2746.peg.1390
   MetaNetX MNXR55822

8. UDP-N-acetylglucosamine-N-acetylmuramyl-(pentapeptide)pyrophosphoryl-undecaprenol N-acetylglucosamine transferase (UAGPT2), EC 2.4.1.227
   Undecaprenyl-diphospho-N-acetylmuramoyl-L-alanyl-gamma-D-glutamyl-L-lysyl-D-alanyl-D-alanine + UDP-N-acetyl-alpha-D-glucosamine(2-) => H+ + Undecaprenyl-diphospho-N-acetylmuramoyl-(N-acetylglucosamine)-L-alanyl-gamma-D-glutamyl-L-lysyl-D-alanyl-D-alanine + UDP  (cytosol)
   Genes: g.2746.peg.1537
   MetaNetX MNXR55984

9. glutamine synthetase (uaaGgla) (GLNSP2), EC 6.3.1.2
   ATP + Ammonium + Undecaprenyl-diphospho-N-acetylmuramoyl-(N-acetylglucosamine)-L-alanyl-gamma-D-glutamyl-L-lysyl-D-alanyl-D-alanine => ADP + H+ + phosphate + Undecaprenyl-diphospho-N-acetylmuramoyl-(N-acetylglucosamine)-L-alanyl-D-isoglutaminyl-L-lysyl-D-alanyl-D-alanine  (cytosol)
   Genes: g.2746.peg.1011 or g.2746.peg.1714
   MetaNetX MNXR83020

10. phospho-N-acetylmuramoyl-pentapeptide-transferase (meso-2,6-diaminopimelate) (PAPPT3), EC 2.7.8.13
   Undecaprenyl phosphate + UDP-N-acetylmuramoyl-L-alanyl-D-glutamyl-meso-2,6-diaminopimeloyl-D-alanyl-D-alanine => Undecaprenyl-diphospho-N-acetylmuramoyl-L-alanyl-D-glutamyl-meso-2,6-diaminopimeloyl-D-alanyl-D-alanine + UMP  (cytosol)
   Genes: g.2746.peg.1390
   MetaNetX MNXR4101

11. UDP-N-acetylglucosamine-N-acetylmuramyl-(pentapeptide)pyrophosphoryl-undecaprenol N-acetylglucosamine transferase (UAGPT3), EC 2.4.1.227
   UDP-N-acetyl-alpha-D-glucosamine(2-) + Undecaprenyl-diphospho-N-acetylmuramoyl-L-alanyl-D-glutamyl-meso-2,6-diaminopimeloyl-D-alanyl-D-alanine => H+ + Undecaprenyl-diphospho-N-acetylmuramoyl-(N-acetylglucosamine)-L-ala-D-glu-meso-2,6-diaminopimeloyl-D-ala-D-ala + UDP  (cytosol)
   Genes: g.2746.peg.1537
   MetaNetX MNXR55985

12. glutamine synthetase (uaagmda) (GLNSP3), EC 6.3.1.2
   ATP + Ammonium + Undecaprenyl-diphospho-N-acetylmuramoyl-(N-acetylglucosamine)-L-ala-D-glu-meso-2,6-diaminopimeloyl-D-ala-D-ala => ADP + H+ + phosphate + Undecaprenyl-diphospho-N-acetylmuramoyl-(N-acetylglucosamine)-L-alanyl-D-glutaminyl-meso-2,6-diaminopimeloyl-D-alanyl-D-alanine  (cytosol)
   Genes: g.2746.peg.1011 or g.2746.peg.1714
   MetaNetX MNXR83021

13. Peptidoglycan subunit synthesis (PEPGLY)
   Peptidoglycan polymer (n-1 subunits) + H+ + Undecaprenyl-diphospho-N-acetylmuramoyl-(N-acetylglucosamine)-L-ala-D-glu-meso-2,6-diaminopimeloyl-D-ala-D-ala => Peptidoglycan polymer (n subunits) + CO2 + Undecaprenyl diphosphate  (cytosol)
   Genes: g.2746.peg.485 or g.2746.peg.47
   MetaNetX MNXR67415

14. undecaprenyl-diphosphatase (UDCPDP), EC 3.6.1.27
   H2O + Undecaprenyl diphosphate => H+ + phosphate + Undecaprenyl phosphate  (cytosol)
   Genes: g.2746.peg.1511
   MetaNetX MNXR55989

15. Teichoic acid glucose substituted export (TECAGE)
   Peptidoglycan polymer (n-1 subunits) + Prenol-45n teichoic acid-glucose substituted <=> glycerol teichoic acid (n=45), linked, glucose substituted + Undecaprenyl phosphate  (cytosol)
   MetaNetX MNXR28653

16. Teichoic acid unsubstituted export (TECAUE)
   Peptidoglycan polymer (n-1 subunits) + Prenol-45n teichoic acid <=> glycerol teichoic acid (n=45), linked, unsubstituted + Undecaprenyl phosphate  (cytosol)
   MetaNetX MNXR28652

17. Polyglycerol-phosphate alpha-glucosyltransferase (PGPGT)
   Prenol-45n teichoic acid + 45 UDPglucose <=> 45 H+ + Prenol-45n teichoic acid-glucose substituted + 45 UDP  (cytosol)
   Genes: g.2746.peg.215
   MetaNetX MNXR80491

18. Ethanolamine ammonia-lyase (ETHAAL), EC 4.3.1.7
   Ethanolamine => Acetaldehyde + Ammonium  (cytosol)
   Genes: g.2746.peg.910
   Rhea 15316; KEGG R00749; MetaNetX MNXR97968

19. glucosamine-1-phosphate N-acetyltransferase (G1PACT), EC 2.3.1.157
   Acetyl-CoA + D-Glucosamine 1-phosphate => N-Acetyl-D-glucosamine 1-phosphate + CoA + H+  (cytosol)
   Genes: 644284.3.1481_5_4.peg
   MetaNetX MNXR2417

20. glutamine synthetase (uaaAgld) (GLNSP1), EC 6.3.1.2
   ATP + Ammonium + Undecaprenyl-diphospho-N-acetylmuramoyl-(N-acetylglucosamine)-L-alanyl-D-glutamyl-L-lysyl-D-alanyl-D-alanine => ADP + H+ + phosphate + Undecaprenyl-diphospho-N-acetylmuramoyl-(N-acetylglucosamine)-L-alanyl-D-glutaminyl-L-lysyl-D-alanyl-D-alanine  (cytosol)
   Genes: g.2746.peg.1714 or g.2746.peg.1011
   MetaNetX MNXR83019

21. phosphoglucosamine mutase (PGAMT), EC 5.4.2.10
   D-Glucosamine 1-phosphate <=> D-Glucosamine 6-phosphate  (cytosol)
   Genes: 644284.3.1307_3.peg
   MetaNetX MNXR4183

22. DTDP-4-Dehydrorhamnose 3, 5-Epimerase (TDPDRE), EC 5.1.3.13
   dTDP-4-dehydro-6-deoxy-alpha-D-glucose(2-) => dTDP-4-dehydro-6-deoxy-L-mannose(2-)  (cytosol)
   Genes: g.2746.peg.1148
   MetaNetX MNXR74752

23. Myristoyl-lipoteichoic acid synthesis n=24 linked glucose substituted (TECA2S140)
   Myristoyllipoteichoic acid (n=24), linked, unsubstituted + 24 UDPglucose <=> 24 H+ + Myristoyllipoteichoic acid (n=24), linked, glucose substituted + 24 UDP  (cytosol)
   Genes: g.2746.peg.215
   MetaNetX MNXR80535

24. Palmitoyl-lipoteichoic acid synthesis n=24 linked glucose substituted (TECA2S160)
   Palmitoyllipoteichoic acid (n=24), linked, unsubstituted + 24 UDPglucose <=> 24 H+ + Palmitoyllipoteichoic acid (n=24), linked, glucose substituted + 24 UDP  (cytosol)
   Genes: g.2746.peg.215
   MetaNetX MNXR80534

25. Stearoyl-lipoteichoic acsd synthesis n=24 linked glucose substituted (TECA2S180)
   Stearoyllipoteichoic acid (n=24), linked, unsubstituted + 24 UDPglucose <=> 24 H+ + Stearoyllipoteichoic acid (n=24), linked, glucose substituted + 24 UDP  (cytosol)
   Genes: g.2746.peg.215
   MetaNetX MNXR80536

26. Anteisopentadecanoyl-lipoteichoic acid synthesis n=24 linked glucose substituted (TECA2SAI15)
   Anteisopentadecanoyllipoteichoic acid (n=24), linked, unsubstituted + 24 UDPglucose <=> Anteisopentadecanoyllipoteichoic acid (n=24), linked, glucose substituted + 24 H+ + 24 UDP  (cytosol)
   Genes: g.2746.peg.215
   MetaNetX MNXR80541

27. Anteisoheptadecanoyl-lipoteichoic acid synthesis n=24 linked glucose substituted (TECA2SAI17)
   Anteisoheptadecanoyllipoteichoic acid (n=24), linked, unsubstituted + 24 UDPglucose <=> Anteisoheptadecanoyllipoteichoic acid (n=24), linked, glucose substituted + 24 H+ + 24 UDP  (cytosol)
   Genes: g.2746.peg.215
   MetaNetX MNXR80538

28. Isotetradecanoyl-lipoteichoic acid synthesis n=24 linked glucose substituted (TECA2SI14)
   Isotetradecanoyllipoteichoic acid (n=24), linked, unsubstituted + 24 UDPglucose <=> 24 H+ + Isotetradecanoyllipoteichoic acid (n=24), linked, glucose substituted + 24 UDP  (cytosol)
   Genes: g.2746.peg.215
   MetaNetX MNXR80539

29. Isopentadecanoyl-lipoteichoic acid synthesis n=24 linked glucose substituted (TECA2SI15)
   Isopentadecanoyllipoteichoic acid (n=24), linked, unsubstituted + 24 UDPglucose <=> 24 H+ + Isopentadecanoyllipoteichoic acid (n=24), linked, glucose substituted + 24 UDP  (cytosol)
   Genes: g.2746.peg.215
   MetaNetX MNXR80540

30. Isohexadecanoyl-lipoteichoic acid synthesis n=24 linked glucose substituted (TECA2SI16)
   Isohexadecanoyllipoteichoic acid (n=24), linked, unsubstituted + 24 UDPglucose <=> 24 H+ + Isohexadecanoyllipoteichoic acid (n=24), linked, glucose substituted + 24 UDP  (cytosol)
   Genes: g.2746.peg.215
   MetaNetX MNXR80542

31. Isoheptadecanoyl-lipoteichoic acid synthesis n=24 linked glucose substituted (TECA2SI17)
   Isoheptadecanoyllipoteichoic acid (n=24), linked, unsubstituted + 24 UDPglucose <=> 24 H+ + Isoheptadecanoyllipoteichoic acid (n=24), linked, glucose substituted + 24 UDP  (cytosol)
   Genes: g.2746.peg.215
   MetaNetX MNXR80537

32. myristoyl-lipoteichoic acid synthesis (n=24), linked, N-acetylglucosamine substituted (TECA5S140), EC 2.7.8.-
   Myristoyllipoteichoic acid (n=24), linked, unsubstituted + 24 UDP-N-acetyl-alpha-D-glucosamine(2-) <=> 24 H+ + Myristoyllipoteichoic acid (n=24), linked, N-acetyl-D-glucosamine + 24 UDP  (cytosol)
   Genes: g.2746.peg.1320
   MetaNetX MNXR67455

33. palmitoyl-lipoteichoic acid synthesis (n=24), linked, N-acetylglucosamine substituted (TECA5S160), EC 2.7.8.-
   Palmitoyllipoteichoic acid (n=24), linked, unsubstituted + 24 UDP-N-acetyl-alpha-D-glucosamine(2-) <=> 24 H+ + Palmitoyllipoteichoic acid (n=24), linked, N-acetyl-D-glucosamine + 24 UDP  (cytosol)
   Genes: g.2746.peg.1320
   MetaNetX MNXR67454

34. stearoyl-lipoteichoic acid synthesis (n=24), linked, N-acetylglucosamine substituted (TECA5S180), EC 2.7.8.-
   Stearoyllipoteichoic acid (n=24), linked, unsubstituted + 24 UDP-N-acetyl-alpha-D-glucosamine(2-) <=> 24 H+ + Stearoyllipoteichoic acid (n=24), linked, N-acetyl-D-glucosamine + 24 UDP  (cytosol)
   Genes: g.2746.peg.1320
   MetaNetX MNXR67456

35. anteisopentadecanoyl-lipoteichoic acid synthesis (n=24), linked, N-acetylglucosamine substituted (TECA5SAI15), EC 2.7.8.-
   Anteisopentadecanoyllipoteichoic acid (n=24), linked, unsubstituted + 24 UDP-N-acetyl-alpha-D-glucosamine(2-) <=> Anteisopentadecanoyllipoteichoic acid (n=24), linked, N-acetyl-D-glucosamine + 24 H+ + 24 UDP  (cytosol)
   Genes: g.2746.peg.1320
   MetaNetX MNXR67461

36. anteisoheptadecanoyl-lipoteichoic acid synthesis (n=24), linked, N-acetylglucosamine substituted (TECA5SAI17), EC 2.7.8.-
   Anteisoheptadecanoyllipoteichoic acid (n=24), linked, unsubstituted + 24 UDP-N-acetyl-alpha-D-glucosamine(2-) <=> Anteisoheptadecanoyllipoteichoic acid (n=24), linked, N-acetyl-D-glucosamine + 24 H+ + 24 UDP  (cytosol)
   Genes: g.2746.peg.1320
   MetaNetX MNXR67458

37. isotetradecanoyl-lipoteichoic acid synthesis (n=24), linked, N-acetylglucosamine substituted (TECA5SI14), EC 2.7.8.-
   Isotetradecanoyllipoteichoic acid (n=24), linked, unsubstituted + 24 UDP-N-acetyl-alpha-D-glucosamine(2-) <=> 24 H+ + Isotetradecanoyllipoteichoic acid (n=24), linked, N-acetyl-D-glucosamine + 24 UDP  (cytosol)
   Genes: g.2746.peg.1320
   MetaNetX MNXR67459

38. isopentadecanoyl-lipoteichoic acid synthesis (n=24), linked, N-acetylglucosamine substituted (TECA5SI15), EC 2.7.8.-
   Isopentadecanoyllipoteichoic acid (n=24), linked, unsubstituted + 24 UDP-N-acetyl-alpha-D-glucosamine(2-) <=> 24 H+ + Isopentadecanoyllipoteichoic acid (n=24), linked, N-acetyl-D-glucosamine + 24 UDP  (cytosol)
   Genes: g.2746.peg.1320
   MetaNetX MNXR67460

39. isohexadecanoyl-lipoteichoic acid synthesis (n=24), linked, N-acetylglucosamine substituted (TECA5SI16), EC 2.7.8.-
   Isohexadecanoyllipoteichoic acid (n=24), linked, unsubstituted + 24 UDP-N-acetyl-alpha-D-glucosamine(2-) <=> 24 H+ + Isohexadecanoyllipoteichoic acid (n=24), linked, N-acetyl-D-glucosamine + 24 UDP  (cytosol)
   Genes: g.2746.peg.1320
   MetaNetX MNXR67462

40. isoheptadecanoyl-lipoteichoic acid synthesis (n=24), linked, N-acetylglucosamine substituted (TECA5SI17), EC 2.7.8.-
   Isoheptadecanoyllipoteichoic acid (n=24), linked, unsubstituted + 24 UDP-N-acetyl-alpha-D-glucosamine(2-) <=> 24 H+ + Isoheptadecanoyllipoteichoic acid (n=24), linked, N-acetyl-D-glucosamine + 24 UDP  (cytosol)
   Genes: g.2746.peg.1320
   MetaNetX MNXR67457

41. UDP-N-acetylenolpyruvoylglucosamine reductase (UAPGR), EC 1.1.1.158
   H+ + NADPH + UDP-N-acetyl-3-O-(1-carboxyvinyl)-D-glucosamine => NADP+ + UDP-N-acetylmuramate  (cytosol)
   Genes: g.2746.peg.377
   MetaNetX MNXR55988

42. UDP-N-acetylmuramoyl-L-alanine synthetase (UAMAS), EC 6.3.2.8
   L-alanine + ATP + UDP-N-acetylmuramate => ADP + H+ + phosphate + UDP-N-acetylmuramoyl-L-alanine  (cytosol)
   Genes: g.2746.peg.1247
   MetaNetX MNXR55986

43. UDP-N-acetylmuramoyl-L-alanyl-D-glutamate synthetase (UAMAGS), EC 6.3.2.9
   ATP + D-Glutamate + UDP-N-acetylmuramoyl-L-alanine => ADP + H+ + phosphate + UDP-N-acetylmuramoyl-L-alanyl-D-glutamate  (cytosol)
   Genes: g.2746.peg.1279
   MetaNetX MNXR5205

44. UDP-N-acetylmuramoyl-L-alanyl-D-glutamyl-meso-2,6-diaminopimelate synthetase (UAAGDS), EC 6.3.2.13
   meso-2,6-Diaminoheptanedioate + ATP + UDP-N-acetylmuramoyl-L-alanyl-D-glutamate => ADP + H+ + phosphate + UDP-N-acetylmuramoyl-L-alanyl-D-gamma-glutamyl-meso-2,6-diaminopimelate  (cytosol)
   Genes: g.2746.peg.1030
   MetaNetX MNXR5186

45. UDP-N-acetylmuramoyl-L-alanyl-D-glutamyl-meso-2,6-diaminopimeloyl-D-alanyl-D-alanine synthetase (UGMDDS), EC 6.3.2.15
   D-Alanyl-D-alanine + ATP + UDP-N-acetylmuramoyl-L-alanyl-D-gamma-glutamyl-meso-2,6-diaminopimelate => ADP + H+ + phosphate + UDP-N-acetylmuramoyl-L-alanyl-D-glutamyl-meso-2,6-diaminopimeloyl-D-alanyl-D-alanine  (cytosol)
   Genes: g.2746.peg.1315
   MetaNetX MNXR5251

46. Undecaprenyl diphosphate synthase (UDCPDPS), EC 2.5.1.31
   Farnesyl diphosphate + 8 Isopentenyl diphosphate => 8 Diphosphate + Undecaprenyl diphosphate  (cytosol)
   Genes: g.2746.peg.1378
   MetaNetX MNXR55990

47. URFGTT, EC 2.1.1.-
   2-Octaprenyl-6-methoxy-1,4-benzoquinone + S-Adenosyl-L-methionine => 2-Octaprenyl-3-methyl-6-methoxy-1,4-benzoquinone + S-Adenosyl-L-homocysteine + H+  (cytosol)
   Genes: 644284.3.292_13.peg
   MetaNetX MNXR56039

Genes: g.2746.peg.1320, g.2746.peg.1390, g.2746.peg.910, 644284.3.1481_5_4.peg, g.2746.peg.1714, g.2746.peg.1011, g.2746.peg.485, g.2746.peg.47, 644284.3.1307_3.peg, g.2746.peg.215, g.2746.peg.1148, g.2746.peg.1030, g.2746.peg.1537, g.2746.peg.1279, g.2746.peg.1247, g.2746.peg.377, g.2746.peg.1511, g.2746.peg.1378, g.2746.peg.1315, 644284.3.292_13.peg